CTP biosynthesis via salvage pathway in Pseudoduganella ginsengisoli

Class: Pyrimidine metabolism. Proteins placed by automatic annotation (unreviewed entries).

Sub-pathway: CTP from cytidine
Step 1 of 3: uridine/cytidine kinase (EC 2.7.1.48). Genes: udk (GM668_23080, A0A6L6Q5Y6)
  uridine + ATP = UMP + ADP + H(+) [RHEA:16825]
  cytidine + ATP = CMP + ADP + H(+) [RHEA:24674]
